Organism: Populus trichocarpa
Source: MapMan bin assignment (PLAZA 5.0)

Genes assigned to this bin (1):
- LOC7488381 (origin of replication complex subunit 4)

MapMan bin: Cell cycle organisation > DNA replication > preinitiation > origin recognition complex > component ORC4
Identifier: 13.2.1.1.4
Parent bin: Cell cycle organisation > DNA replication > preinitiation > origin recognition complex
